Organism: Glycine max
Source: MapMan bin assignment (PLAZA 5.0)

Isochorismate synthase (2):
LOC100804974 ICS1

MapMan bin: Phytohormone action > salicylic acid > biosynthesis
Identifier: 11.8.1
Parent bin: Phytohormone action > salicylic acid
Child terms with annotated genes: Phytohormone action > salicylic acid > biosynthesis > isochorismate synthase (2)
